Protein biosynthesis > ribosome biogenesis > large ribosomal subunit (LSU) > LSU processome > pre-60S ribosomal subunit nuclear export > NOC export complexes
Cardamine hirsuta, MapMan bin assignment (PLAZA 5.0)

Identifier: 17.1.2.2.2.1
Parent bin: Protein biosynthesis > ribosome biogenesis > large ribosomal subunit (LSU) > LSU processome > pre-60S ribosomal subunit nuclear export
Child terms with annotated genes: Protein biosynthesis > ribosome biogenesis > large ribosomal subunit (LSU) > LSU processome > pre-60S ribosomal subunit nuclear export > NOC export complexes > component NOC1/SWA2 (1); Protein biosynthesis > ribosome biogenesis > large ribosomal subunit (LSU) > LSU processome > pre-60S ribosomal subunit nuclear export > NOC export complexes > component NOC2 (3); Protein biosynthesis > ribosome biogenesis > large ribosomal subunit (LSU) > LSU processome > pre-60S ribosomal subunit nuclear export > NOC export complexes > component NOC3 (1)

Protein biosynthesis > ribosome biogenesis > large ribosomal subunit (LSU) > LSU processome > pre-60S ribosomal subunit nuclear export > NOC export complexes > component NOC1/SWA2 (1):
CARHR065370

Protein biosynthesis > ribosome biogenesis > large ribosomal subunit (LSU) > LSU processome > pre-60S ribosomal subunit nuclear export > NOC export complexes > component NOC2 (3):
- CARHR165560
- CARHR108750
- CARHR163150

Protein biosynthesis > ribosome biogenesis > large ribosomal subunit (LSU) > LSU processome > pre-60S ribosomal subunit nuclear export > NOC export complexes > component NOC3 (1):
CARHR072800
